Organism: Hafnia paralvei. Proteins placed by automatic annotation (unreviewed entries).

Sub-pathway: glycine from L-serine
Step 1 of 1: glycine hydroxymethyltransferase (EC 2.1.2.1). Genes: glyA (CJD50_21250, A0A2A2M6X0)
  (6R)-5,10-methylene-5,6,7,8-tetrahydrofolate + glycine + H2O = (6S)-5,6,7,8-tetrahydrofolate + L-serine [RHEA:15481]

Pathway: glycine biosynthesis (amino-acid biosynthesis) in Hafnia paralvei.
